EMBL GEMs Desulfuromonas soudanensis WTL: Glycine, serine and threonine metabolism
Organism: Desulfuromonas soudanensis WTL
3 reactions and 8 genes.
The model file names no subsystems; reactions are grouped by the subsystem or pathway that their identifiers have in BiGG, VMH, KEGG or MetaCyc, so a group may be only a fragment of its pathway.

1. Glycine-cleavage complex (GCCa), EC 1.4.4.2
   Glycine + H+ + Lipoylprotein => CO2 + S Aminomethyldihydrolipoylprotein  (cytosol)
   Genes: (WP_053551236.1 and WP_082351253.1) or (WP_053551236.1 and WP_053551237.1 and WP_053551529.1 and WP_082351253.1)

2. 2-Oxobutanoate dehydrogenase, cytosolic (OBDHc)
   2-Oxobutanoate + CoA + NAD+ => CO2 + NADH + Propanoyl-CoA  (cytosol)
   Genes: WP_053551529.1 and WP_053551620.1 and WP_053551621.1 and WP_053551622.1

3. SER AL (SER_AL), EC 4.3.1.19
   L-Serine => H+ + Pyruvate + Ammonia  (cytosol)
   Genes: WP_082351221.1